Protein modification > cysteine disulfide formation > chloroplast
Helianthus annuus, MapMan bin assignment (PLAZA 5.0)

Identifier: 18.12.2
Parent bin: Protein modification > cysteine disulfide formation
Child terms with annotated genes: Protein modification > cysteine disulfide formation > chloroplast > thiol-disulfide oxidoreductase (LTO1) (2); Protein modification > cysteine disulfide formation > chloroplast > protein disulfide isomerase (LQY1) (1); Protein modification > cysteine disulfide formation > chloroplast > protein disulfide isomerase (SCO2/CYO1) (1)

Protein modification > cysteine disulfide formation > chloroplast > thiol-disulfide oxidoreductase (LTO1) (2):
- HanXRQChr07g0192501
- HanXRQChr14g0442051

Protein modification > cysteine disulfide formation > chloroplast > protein disulfide isomerase (LQY1) (1):
- HanXRQChr05g0146521

Protein modification > cysteine disulfide formation > chloroplast > protein disulfide isomerase (SCO2/CYO1) (1):
HanXRQChr09g0251721
